Organism: Desulfarculus baarsii DSM 2075. Proteins placed by automatic annotation (unreviewed entries).

Sub-pathway: 7,8-diaminononanoate from 8-amino-7-oxononanoate (SAM route)
Step 1 of 1: adenosylmethionine--8-amino-7-oxononanoate transaminase (EC 2.6.1.62). Genes: bioA (Deba_0606, E1QEJ2)
  (8S)-8-amino-7-oxononanoate + S-adenosyl-L-methionine = S-adenosyl-4-methylsulfanyl-2-oxobutanoate + (7R,8S)-7,8-diammoniononanoate [RHEA:16861]

Sub-pathway: biotin from 7,8-diaminononanoate
Step 1 of 2: dethiobiotin synthase (EC 6.3.3.3). Genes: bioD (Deba_0608, E1QEJ4)
  (7R,8S)-7,8-diammoniononanoate + CO2 + ATP = (4R,5S)-dethiobiotin + ADP + phosphate + 3 H(+) [RHEA:15805]
  (7R,8S)-8-amino-7-(carboxyamino)nonanoate + ATP = (4R,5S)-dethiobiotin + ADP + phosphate + H(+) [RHEA:63684]
Step 2 of 2: biotin synthase (EC 2.8.1.6). Genes: bioB (Deba_0605, E1QEJ1)
  (4R,5S)-dethiobiotin + (sulfur carrier)-SH + 2 reduced [2Fe-2S]-[ferredoxin] + 2 S-adenosyl-L-methionine = (sulfur carrier)-H + biotin + 2 5'-deoxyadenosine + 2 L-methionine + 2 oxidized [2Fe-2S]-[ferredoxin] [RHEA:22060]

Not placed at a step:
Member: 8-amino-7-oxononanoate synthase (EC 2.3.1.47). Genes: Deba_0607 (E1QEJ3)
  6-carboxyhexanoyl-[ACP] + L-alanine + H(+) = (8S)-8-amino-7-oxononanoate + holo-[ACP] + CO2 [RHEA:42288]

Pathway: biotin biosynthesis (cofactor biosynthesis) in Desulfarculus baarsii DSM 2075.
